Inositol phosphate metabolism - Proteus vulgaris
KEGG pathway pvg00562
Organism: Proteus vulgaris (Prokaryotes > Bacteria > Enterobacteria > Proteus)
Projected from a reference pathway through KEGG orthologs, so not all of it need apply to this organism.
Class: Metabolism > Carbohydrate metabolism

[Reactions]
- 1D-myo-Inositol 3-phosphate => myo-Inositol. 1D-myo-Inositol 3-phosphate + H2O <=> myo-Inositol + Orthophosphate (R01187, EC 3.1.3.25). Catalysed by myo-inositol-1(or 4)-monophosphatase: CRN77_09505.
- Inositol 1-phosphate => myo-Inositol. Inositol 1-phosphate + H2O <=> myo-Inositol + Orthophosphate (R01185, EC 3.1.3.25). Catalysed by myo-inositol-1(or 4)-monophosphatase: CRN77_09505.
- Glycerone phosphate => D-Glyceraldehyde 3-phosphate. D-Glyceraldehyde 3-phosphate <=> Glycerone phosphate (R01015, EC 5.3.1.1). Catalysed by triosephosphate isomerase (TIM): CRN77_03670.
- myo-Inositol 4-phosphate => myo-Inositol. myo-Inositol 4-phosphate + H2O <=> myo-Inositol + Orthophosphate (R01186, EC 3.1.3.25). Catalysed by myo-inositol-1(or 4)-monophosphatase: CRN77_09505.
